# Phytohormone action > brassinosteroid > perception and signal transduction

Organism: Lotus japonicus
Source: MapMan bin assignment (PLAZA 5.0)

Phytohormone action > brassinosteroid > perception and signal transduction > receptor complex (17):
Lj5g0016253, Lj4g0002703, Lj2g0024032, Lj4g0003396, Lj5g0012770, Lj1g0027179, Lj5g0008512, Lj3g0006784, Lj6g0001211, LjContig00081g0007753, Lj1g0018882, Lj4g0027113, Lj3g0023916, Lj3g0024389, Lj1g0007502, Lj3g0016638, Lj1g0021456

Phytohormone action > brassinosteroid > perception and signal transduction > protein phosphatase (BSU/BSL) (3):
Lj3g0000823, Lj3g0004215, Lj5g0020187

Phytohormone action > brassinosteroid > perception and signal transduction > protein kinase (BIN2) (3):
Lj3g0024054, Lj3g0020651, Lj6g0017198

Phytohormone action > brassinosteroid > perception and signal transduction > transcription factor (BES/BZR) (3):
Lj1g0006067 Lj2g0011259 Lj3g0010037

Phytohormone action > brassinosteroid > perception and signal transduction > scaffold protein (TTL) (3):
- Lj3g0009193
- Lj3g0002715
- Lj3g0007240

Identifier: 11.3.2
Parent bin: Phytohormone action > brassinosteroid
Child terms with annotated genes: Phytohormone action > brassinosteroid > perception and signal transduction > receptor complex (17); Phytohormone action > brassinosteroid > perception and signal transduction > protein phosphatase (BSU/BSL) (3); Phytohormone action > brassinosteroid > perception and signal transduction > protein kinase (BIN2) (3); Phytohormone action > brassinosteroid > perception and signal transduction > transcription factor (BES/BZR) (3); Phytohormone action > brassinosteroid > perception and signal transduction > scaffold protein (TTL) (3)
